Organism: Ophiobolus disseminans. Proteins placed by automatic annotation (unreviewed entries).

Sub-pathway: malonyl-CoA from acetyl-CoA
Step 1 of 1: biotin carboxylase (EC 6.3.4.14); acetyl-CoA carboxylase (EC 6.4.1.2). Genes: CC86DRAFT_372712 (A0A6A6ZQ06)
  N(6)-biotinyl-L-lysyl-[protein] + hydrogencarbonate + ATP = N(6)-carboxybiotinyl-L-lysyl-[protein] + ADP + phosphate + H(+) [RHEA:13501]
  hydrogencarbonate + acetyl-CoA + ATP = malonyl-CoA + ADP + phosphate + H(+) [RHEA:11308]

Pathway: malonyl-CoA biosynthesis (lipid metabolism) in Ophiobolus disseminans.
